Menaquinone biosynthesis in Micromonospora echinospora

Class: Quinol/quinone metabolism. Proteins placed by automatic annotation (unreviewed entries).

Sub-pathway: menaquinol from 1,4-dihydroxy-2-naphthoate
Step 2 of 2: demethylmenaquinone methyltransferase (EC 2.1.1.163). Genes: menG (GA0070618_1628, A0A1C4VW70)
  a 2-demethylmenaquinol + S-adenosyl-L-methionine = a menaquinol + S-adenosyl-L-homocysteine + H(+) [RHEA:42640]

Not placed at a step:
Member: futalosine hydrolase (EC 3.2.2.26). Genes: mqnB (GA0070618_1503, A0A1C4VRN1)
  futalosine + H2O = dehypoxanthine futalosine + hypoxanthine [RHEA:25904]
Member: aminodeoxyfutalosine synthase (EC 2.5.1.120). Genes: mqnE (GA0070618_1651, A0A1C4VXK2)
  3-[(1-carboxyvinyl)-oxy]benzoate + S-adenosyl-L-methionine + H2O = 6-amino-6-deoxyfutalosine + hydrogencarbonate + L-methionine + H(+) [RHEA:33075]
Member: cyclic dehypoxanthinyl futalosine synthase (EC 1.21.98.1). Genes: mqnC (GA0070618_1631, A0A1C4VWA5)
  dehypoxanthine futalosine + S-adenosyl-L-methionine = cyclic dehypoxanthinylfutalosinate + 5'-deoxyadenosine + L-methionine + H(+) [RHEA:33083]
Member: 5,8-dihydroxy-2-naphthoate synthase (EC 4.1.99.29). Genes: mqnD (GA0070618_1505, A0A1C4VRY1)
  cyclic dehypoxanthinylfutalosinate = 1,4-dihydroxy-6-naphthoate + dihydroxyacetone [RHEA:33087]
Member: chorismate dehydratase (EC 4.2.1.151). Genes: mqnA (GA0070618_1640, A0A1C4VWF8)
  chorismate = 3-[(1-carboxyvinyl)-oxy]benzoate + H2O [RHEA:40051]
Other members. Genes: GA0070618_5683 (A0A1C4ZSA3)
